GMP biosynthesis via salvage pathway in Paucilactobacillus vaccinostercus DSM 20634

Class: Purine metabolism. Proteins placed by automatic annotation (unreviewed entries).

Sub-pathway: GMP from guanine
Step 1 of 1: hypoxanthine phosphoribosyltransferase (EC 2.4.2.8). Genes: FC26_GL001180 (A0A0R2A6Q1)
  IMP + diphosphate = hypoxanthine + 5-phospho-alpha-D-ribose 1-diphosphate [RHEA:17973]
  GMP + diphosphate = guanine + 5-phospho-alpha-D-ribose 1-diphosphate [RHEA:25424]
